# Pyruvate metabolism - Nocardiopsis flavescens
KEGG pathway nfe00620
Organism: Nocardiopsis flavescens (Prokaryotes > Bacteria > Actinomycetota > Nocardiopsis)
Genes are placed on KEGG's reference pathway by orthology. The organism may not use every step.
Only part of this genome's gene assignments is listed here.
Class: Metabolism > Carbohydrate metabolism

## Reactions
- Enzyme N6-(dihydrolipoyl)lysine <=> Enzyme N6-(lipoyl)lysine. Enzyme N6-(dihydrolipoyl)lysine + NAD+ <=> Enzyme N6-(lipoyl)lysine + NADH + H+ (R07618, EC 1.8.1.4). Catalysed by dihydrolipoyl dehydrogenase: lpdA (HUT17_01285).
- Acetate <=> Acetyl adenylate. ATP + Acetate <=> Diphosphate + Acetyl adenylate (R00316, EC 6.2.1.1). Catalysed by acetyl-CoA synthetase: acs (HUT17_00950).
- Acetyl adenylate <=> Acetyl-CoA. Acetyl adenylate + CoA <=> AMP + Acetyl-CoA (R00236, EC 6.2.1.1). Catalysed by acetyl-CoA synthetase: acs.
- Acetyl-CoA => Acetoacetyl-CoA. 2 Acetyl-CoA <=> CoA + Acetoacetyl-CoA (R00238, EC 2.3.1.9). Catalysed by acetyl-CoA C-acetyltransferase: HUT17_03925.
- Oxaloacetate <=> Phosphoenolpyruvate. GTP + Oxaloacetate <=> GDP + Phosphoenolpyruvate + CO2 (R00431, EC 4.1.1.32). Catalysed by phosphoenolpyruvate carboxykinase (GTP): HUT17_04030.
- Oxaloacetate <=> Phosphoenolpyruvate. ITP + Oxaloacetate <=> IDP + Phosphoenolpyruvate + CO2 (R00726, EC 4.1.1.32). Catalysed by phosphoenolpyruvate carboxykinase (GTP): HUT17_04030.
